Organism: Paracoccus lutimaris. Proteins placed by automatic annotation (unreviewed entries).

Sub-pathway: betaine aldehyde from choline (cytochrome c reductase route)
Step 1 of 1: choline dehydrogenase (EC 1.1.99.1). Genes: DFP89_101433 (A0A368ZER3)
  choline + A = betaine aldehyde + AH2 [RHEA:17433]

Not placed at a step:
Other members. Genes: betI (DFP89_101435, A0A368ZBW2)

Pathway: betaine biosynthesis via choline pathway (amine and polyamine biosynthesis) in Paracoccus lutimaris.
